Organism: Lotus japonicus
Source: MapMan bin assignment (PLAZA 5.0)

Genes assigned to this bin (1):
- Lj4g0010056

MapMan bin: Secondary metabolism > terpenoids > isoprenyl diphosphate biosynthesis > geranyl diphosphate synthase complex > regulatory subunit SSU/IDS12
Identifier: 9.1.3.1.2
Parent bin: Secondary metabolism > terpenoids > isoprenyl diphosphate biosynthesis > geranyl diphosphate synthase complex
